Carbohydrates and related molecules in Anaeroarcus burkinensis DSM 6283
Subsystem of EMBL GEMs Anaeroarcus burkinensis DSM 6283, a genome-scale metabolic model of Anaeroarcus burkinensis DSM 6283. It holds 9 reactions and 8 genes.
The model file names no subsystems; reactions are grouped by the subsystem or pathway that their identifiers have in BiGG, VMH, KEGG or MetaCyc, so a group may be only a fragment of its pathway.

reaction | equation | compartment | EC | gene rule | PMID
ALDD3: Aldehyde dehydrogenase  propanal  NAD | H2O + NAD+ + Propanal => 2 H+ + NADH + Propionate (n-C3:0) | cytosol | - | WP_027937287.1 | -
ALDD31_1: Aldehyde dehydrogenase  aminoacetaldehyde  NAD | H2O + NAD+ + Aminoacetaldehyde => Glycine + H+ + NADH | cytosol | - | WP_027937287.1 | -
ALDD6: Aldehyde dehydrogenase  hexanal  NAD | H2O + NAD+ + Hexanal => 2 H+ + Hexanoate (n-C6:0) + NADH | cytosol | 1.2.1.3, 1.2.1.36, 1.2.1.48 | WP_027937287.1 | -
GALCTD_1: Galactarate dehydratase | D Galactarate => H2O + 5 Dehydro 4 deoxy D glucarate | cytosol | 4.2.1.42 | WP_027937812.1 | -
GLCRAL_1: 5 dehydro 4 deoxyglucarate aldolase | 5 Dehydro 4 deoxy D glucarate => Pyruvate + 2 Hydroxy 3 oxopropanoate | cytosol | 4.1.2.20 | - | -
HOXPRx: 2 hydroxy 3 oxopropionate reductase  NAD | (R)-Glycerate + NAD+ <=> H+ + NADH + 2 Hydroxy 3 oxopropanoate | cytosol | 1.1.1, 1.1.1.60 | WP_037351360.1 | -
GNKr: Gluconokinase | ATP + D Gluconate => 6-Phospho-D-gluconate + ADP + H+ | cytosol | 2.7.1.12 | WP_027937619.1 | -
SUCD5_BS: Succinate dehydrogenase | FADH2 [cytosol] + 2 H+ [extracellular space] + Menaquinone 7 [cytosol] => FAD [cytosol] + 2 H+ [cytosol] + Menaquinol 7 [cytosol] | several | - | WP_018703852.1 and WP_018703853.1 and WP_018703854.1 | -
TARTDC: Tartrate decarboxylase | H+ + L-tartrate => CO2 + (R)-Glycerate | cytosol | 4.1.1.73 | WP_027938486.1 | -